EMBL GEMs Bartonella washoensis Sb944nv: Transport
Organism: Bartonella washoensis Sb944nv
49 reactions and 33 genes.
The model file names no subsystems; reactions are grouped by the subsystem or pathway that their identifiers have in BiGG, VMH, KEGG or MetaCyc, so a group may be only a fragment of its pathway.

reaction | equation | compartment | EC | gene rule | PMID
6 Phospho D gluconate transport inout via proton symport | H+ [extracellular space] + 6-Phospho-D-gluconate [extracellular space] <-> 6-Phospho-D-gluconate [cytosol] + H+ [cytosol] | several | - | - | -
Agmatine/putrescine antiporter (periplasm) | Putrescine [cytosol] + Agmatine [periplasm] <-> Agmatine [cytosol] + Putrescine [periplasm] | several | - | WP_006922937.1 | -
L-alanine transport via ABC system | ATP [cytosol] + H2O [cytosol] + L-Alanine [extracellular space] -> ADP [cytosol] + L-Alanine [cytosol] + H+ [cytosol] + Phosphate [cytosol] | several | - | WP_006924430.1 and WP_006924431.1 and WP_006924432.1 and WP_006924433.1 and WP_006924434.1 | -
AMP transport inout via proton symport | AMP [extracellular space] + H+ [extracellular space] <-> AMP [cytosol] + H+ [cytosol] | several | - | - | -
L-aspartate transport via ABC system | ATP [cytosol] + H2O [cytosol] + L-Aspartate [extracellular space] -> ADP [cytosol] + L-Aspartate [cytosol] + H+ [cytosol] + Phosphate [cytosol] | several | 3.6.3.21 | WP_006924716.1 and WP_006924717.1 and WP_006924718.1 and WP_006924719.1 | -
Calcium transport inout via proton antiporter | Calcium [cytosol] + H+ [extracellular space] <-> H+ [cytosol] + Calcium [extracellular space] | several | - | - | -
Cellobiose transport via ATP transporter | ATP [cytosol] + H2O [cytosol] + Cellobiose [extracellular space] -> ADP [cytosol] + H+ [cytosol] + Phosphate [cytosol] + Cellobiose [cytosol] | several | - | - | -
CMP transport inout via proton symport | CMP [extracellular space] + H+ [extracellular space] <-> CMP [cytosol] + H+ [cytosol] | several | - | - | -
Cobalt transport via ABC system | ATP [cytosol] + H2O [cytosol] + Co2+ [extracellular space] -> ADP [cytosol] + Co2+ [cytosol] + H+ [cytosol] + Phosphate [cytosol] | several | - | WP_006922939.1 and WP_035007758.1 | -
Cys Gly transport in via symport | Cys-Gly [extracellular space] + H+ [extracellular space] -> Cys-Gly [cytosol] + H+ [cytosol] | several | - | - | -
D-alanine transport via proton symport | D-Alanine [extracellular space] + H+ [extracellular space] <-> D-Alanine [cytosol] + H+ [cytosol] | several | - | WP_006923885.1 | -
Dodecanoate transport via proton symport | Dodecanoate (n-C12:0) [periplasm] + H+ [periplasm] -> Dodecanoate (n-C12:0) [cytosol] + H+ [cytosol] | several | - | - | -
D-serine transport via proton symport | H+ [extracellular space] + D-Serine [extracellular space] <-> H+ [cytosol] + D-Serine [cytosol] | several | - | WP_006923885.1 | -
Iron (II) transport via ABC system | ATP [cytosol] + H2O [cytosol] + Fe2+ [extracellular space] -> ADP [cytosol] + Fe2+ [cytosol] + H+ [cytosol] + Phosphate [cytosol] | several | - | WP_006922755.1 | -
Folate transport via proton simport | H+ [extracellular space] + Folate [extracellular space] <-> H+ [cytosol] + Folate [cytosol] | several | - | - | -
D-fructose transport via PEP:Pyr PTS | Phosphoenolpyruvate [cytosol] + D-Fructose [extracellular space] -> D-Fructose 1-phosphate [cytosol] + Pyruvate [cytosol] | several | - | WP_006923674.1 | -
D-galacturonate transport via proton symport, reversible | D-Galacturonate [extracellular space] + H+ [extracellular space] <-> D-Galacturonate [cytosol] + H+ [cytosol] | several | - | WP_006923892.1 | -
D-gluconate transport via proton symport, reversible | D-Gluconate [extracellular space] + H+ [extracellular space] <-> D-Gluconate [cytosol] + H+ [cytosol] | several | - | - | -
D-glucuronate transport via proton symport, reversible | D-Glucuronate [extracellular space] + H+ [extracellular space] <-> D-Glucuronate [cytosol] + H+ [cytosol] | several | - | WP_006923892.1 | -
L-glutamate transport via ABC system | ATP [cytosol] + H2O [cytosol] + L-Glutamate [extracellular space] -> ADP [cytosol] + L-Glutamate [cytosol] + H+ [cytosol] + Phosphate [cytosol] | several | 3.6.3.21 | WP_006924716.1 and WP_006924717.1 and WP_006924718.1 and WP_006924719.1 | -
Na+/glutamate symport | L-Glutamate [extracellular space] + Sodium [extracellular space] -> L-Glutamate [cytosol] + Sodium [cytosol] | several | - | WP_006922973.1 | -
Sn-Glycerol 3-phosphate transport via ABC system | ATP [cytosol] + H2O [cytosol] + Glycerol 3-phosphate [extracellular space] -> ADP [cytosol] + Glycerol 3-phosphate [cytosol] + H+ [cytosol] + Phosphate [cytosol] | several | 3.6.3.20 | WP_006922798.1 and WP_006922799.1 and WP_006922801.1 and WP_006922803.1 | -
Hydrogen transport | H2 [cytosol] <-> H2 [extracellular space] | several | - | - | -
Hexadecanoate transport via proton symport | H+ [periplasm] + Hexadecanoate (n-C16:0) [periplasm] -> H+ [cytosol] + Hexadecanoate (n-C16:0) [cytosol] | several | - | - | -
L histidine reversible transport via proton symport | H+ [extracellular space] + L-Histidine [extracellular space] <-> H+ [cytosol] + L-Histidine [cytosol] | several | - | WP_006922937.1 | -
L-isoleucine transport via ABC system | ATP [cytosol] + H2O [cytosol] + L-Isoleucine [extracellular space] -> ADP [cytosol] + H+ [cytosol] + L-Isoleucine [cytosol] + Phosphate [cytosol] | several | - | WP_006924430.1 and WP_006924431.1 and WP_006924432.1 and WP_006924433.1 and WP_006924434.1 | -
Inositol transport in via proton symport | H+ [extracellular space] + Myo-Inositol [extracellular space] <-> H+ [cytosol] + Myo-Inositol [cytosol] | several | - | - | -
L-leucine transport via ABC system | ATP [cytosol] + H2O [cytosol] + L-Leucine [extracellular space] -> ADP [cytosol] + H+ [cytosol] + L-Leucine [cytosol] + Phosphate [cytosol] | several | - | WP_006924430.1 and WP_006924431.1 and WP_006924432.1 and WP_006924433.1 and WP_006924434.1 | -
L lysine transport out via proton antiport reversible | L-Lysine [cytosol] + H+ [extracellular space] -> H+ [cytosol] + L-Lysine [extracellular space] | several | - | WP_006923678.1 | -
L-methionine transport via ABC system | ATP [cytosol] + H2O [cytosol] + L-Methionine [extracellular space] -> ADP [cytosol] + H+ [cytosol] + L-Methionine [cytosol] + Phosphate [cytosol] | several | - | WP_006924149.1 and WP_006924150.1 and WP_035008108.1 | -
Magnesium transport in/out via permease (no H+) | Magnesium [extracellular space] -> Magnesium [cytosol] | several | - | WP_006922778.1 | -
Sodium proton antiporter (H:NA is 2) | Sodium [cytosol] + 2 H+ [extracellular space] -> 2 H+ [cytosol] + Sodium [extracellular space] | several | - | WP_006922979.1 | -
Nickel transport via ABC system | ATP [cytosol] + H2O [cytosol] + Nickel [extracellular space] -> ADP [cytosol] + H+ [cytosol] + Nickel [cytosol] + Phosphate [cytosol] | several | 3.6.3.24 | - | -
Nitrite transport in via proton symport, reversible | H+ [extracellular space] + Nitrite [extracellular space] <-> H+ [cytosol] + Nitrite [cytosol] | several | - | - | -
Octadecanoate transport via proton symport | H+ [periplasm] + Octadecanoate (n-C18:0) [periplasm] -> H+ [cytosol] + Octadecanoate (n-C18:0) [cytosol] | several | - | - | -
Octadecenoate transport via proton symport | H+ [periplasm] + Octadecenoate (n-C18:1) [periplasm] -> H+ [cytosol] + Octadecenoate (n-C18:1) [cytosol] | several | - | - | -
Pdima translocase | Phthiocerol dimycocerosate A (Mtb) [cytosol] -> Phthiocerol dimycocerosate A (Mtb) [extracellular space] | several | - | - | -
L phenylalanine reversible transport via proton symport | H+ [extracellular space] + L-Phenylalanine [extracellular space] <-> H+ [cytosol] + L-Phenylalanine [cytosol] | several | - | WP_006922937.1 | -
Phosphate transport via ABC system | ATP [cytosol] + H2O [cytosol] + Phosphate [extracellular space] -> ADP [cytosol] + H+ [cytosol] + 2 Phosphate [cytosol] | several | 3.6.3.27 | WP_035007624.1 or (WP_006922873.1 and WP_006922874.1 and WP_006922877.1 and WP_035007624.1) | -
Phosphate transport in/out via three Na+ symporter | 3 Sodium [extracellular space] + Phosphate [extracellular space] -> 3 Sodium [cytosol] + Phosphate [cytosol] | several | - | WP_006924005.1 | -
O Phospho L serine transport in via proton symport | H+ [extracellular space] + O-Phospho-L-serine [extracellular space] <-> H+ [cytosol] + O-Phospho-L-serine [cytosol] | several | - | - | -
SKMt2 | H+ [extracellular space] + Shikimate [extracellular space] <-> H+ [cytosol] + Shikimate [cytosol] | several | - | WP_006923149.1 | -
Sulfur diffusion | Sulfur [extracellular space] <-> Sulfur [cytosol] | several | - | none (spontaneous) | -
L tryptophan reversible transport via proton symport | H+ [extracellular space] + L-Tryptophan [extracellular space] <-> H+ [cytosol] + L-Tryptophan [cytosol] | several | - | WP_006922937.1 | -
Tetradecanoate transport via proton symport | H+ [periplasm] + Tetradecanoate (n-C14:0) [periplasm] -> H+ [cytosol] + Tetradecanoate (n-C14:0) [cytosol] | several | - | - | -
L tyrosine reversible transport via proton symport | H+ [extracellular space] + L-Tyrosine [extracellular space] <-> H+ [cytosol] + L-Tyrosine [cytosol] | several | - | WP_006922937.1 | -
UMP transport in via proton symport | H+ [extracellular space] + UMP [extracellular space] <-> H+ [cytosol] + UMP [cytosol] | several | - | - | -
L-valine transport via ABC system | ATP [cytosol] + H2O [cytosol] + L-Valine [extracellular space] -> ADP [cytosol] + H+ [cytosol] + Phosphate [cytosol] + L-Valine [cytosol] | several | - | WP_006924430.1 and WP_006924431.1 and WP_006924432.1 and WP_006924433.1 and WP_006924434.1 | -
Zinc transport via ABC system | ATP [cytosol] + H2O [cytosol] + Zinc [extracellular space] -> ADP [cytosol] + H+ [cytosol] + Phosphate [cytosol] + Zinc [cytosol] | several | 3.6.3.5 | - | -

Genes: WP_006922937.1, WP_006924430.1, WP_006924431.1, WP_006924432.1, WP_006924433.1, WP_006924434.1, WP_006924716.1, WP_006924717.1, WP_006924718.1, WP_006924719.1, WP_006922939.1, WP_035007758.1, WP_006923885.1, WP_006922755.1, WP_006923674.1, WP_006923892.1, WP_006922973.1, WP_006922798.1, WP_006922799.1, WP_006922801.1, WP_006922803.1, WP_006923678.1, WP_006924149.1, WP_006924150.1, WP_035008108.1, WP_006922778.1, WP_006922979.1, WP_035007624.1, WP_006922873.1, WP_006922874.1, WP_006922877.1, WP_006924005.1, WP_006923149.1